Pyrimidine degradation in Aphanizomenon flos-aquae DEX188

Genome GCA_017346855.1 (Cyanobacteriota); 6 of 7 orthologous groups present.

- SsuD, Pyrimidine monooxygenase RutA (COG2141; EC 1.14.99.46): HEQ12_17180 (QSV68470.1, 332 aa)
- PncA, Ureidoacrylate amidohydrolase (COG1335; EC 3.5.1.110): HEQ12_16970 (QSV68432.1, 340 aa), HEQ12_17935 (QSV68599.1, 185 aa)
- RidA, Enamine deaminase RidA (COG0251; EC 3.5.99.10): HEQ12_20285 (QSV69000.1, 359 aa)
- NfnB, Malonic semialdehyde reductase (COG0778; EC 1.1.1.298): HEQ12_00430 (QSV65587.1, 510 aa), HEQ12_04930 (QSV66354.1, 218 aa)
- YdfG, 3-hydroxy acid dehydrogenase (COG4221; 1.1.1.298;EC 1.1.1.381): HEQ12_12470 (QSV67653.1, 252 aa)
- RutF, NADH-flavin reductase (COG1853; EC 1.5.1.42): HEQ12_03685 (QSV69092.1, 570 aa), HEQ12_03690 (QSV66138.1, 572 aa), HEQ12_18425 (QSV68680.1, 574 aa), HEQ12_18430 (QSV68681.1, 568 aa)
Not found in this genome: UraA (COG2233)
